EMBL GEMs Sebaldella termitidis ATCC 33386: Cofactor and Prosthetic Group Biosynthesis
Organism: Sebaldella termitidis ATCC 33386
95 reactions and 76 genes.
The model file names no subsystems; reactions are grouped by the subsystem or pathway that their identifiers have in BiGG, VMH, KEGG or MetaCyc, so a group may be only a fragment of its pathway.

- Apoprotein + CoA => Acyl carrier protein + H+ + Adenosine 3',5'-bisphosphate in the cytosol. Acyl-carrier protein synthase (EC 2.7.8.7), encoded by WP_012859748.1.
- Chorismate + L-Glutamine => 4-amino-4-deoxychorismate + L-Glutamate in the cytosol. 4-amino-4-deoxychorismate synthase (EC 2.6.1.85), no gene assigned.
- 4-amino-4-deoxychorismate => 4-Aminobenzoate + H+ + Pyruvate in the cytosol. 4-aminobenzoate synthase (EC 4.1.3.38), encoded by WP_012862065.1.
- Glyceraldehyde 3-phosphate + H+ + Pyruvate => CO2 + 1-deoxy-D-xylulose 5-phosphate in the cytosol. 1-deoxy-D-xylulose 5-phosphate synthase (EC 2.2.1.7), encoded by WP_012859666.1.
- 1-deoxy-D-xylulose 5-phosphate + H+ + NADPH => 2-C-methyl-D-erythritol 4-phosphate + NADP+ in the cytosol. 1-deoxy-D-xylulose reductoisomerase (EC 1.1.1.267), encoded by WP_012859538.1.
- 2-C-methyl-D-erythritol 4-phosphate + CTP + H+ => 4-(cytidine 5'-diphospho)-2-C-methyl-D-erythritol + Diphosphate in the cytosol. 2-C-methyl-D-erythritol 4-phosphate cytidylyltransferase (EC 2.7.7.60), encoded by WP_012863070.1.
- 4-(cytidine 5'-diphospho)-2-C-methyl-D-erythritol + ATP => 2-phospho-4-(cytidine 5'-diphospho)-2-C-methyl-D-erythritol + ADP + H+ in the cytosol. 4-(cytidine 5'-diphospho)-2-C-methyl-D-erythritol kinase (EC 2.7.1.148), encoded by WP_012859579.1.
- 2-phospho-4-(cytidine 5'-diphospho)-2-C-methyl-D-erythritol => 2-C-methyl-D-erythritol 2,4-cyclodiphosphate + CMP in the cytosol. 2-C-methyl-D-erythritol 2,4-cyclodiphosphate synthase (EC 4.6.1.12), encoded by WP_012859716.1.
- 2-C-methyl-D-erythritol 2,4-cyclodiphosphate + NADH => 1-hydroxy-2-methyl-2-(E)-butenyl 4-diphosphate + H2O + NAD+ in the cytosol. 2C-methyl-D-erythritol 2,4 cyclodiphosphate dehydratase, encoded by WP_012860203.1 or WP_012860518.1.
- H+ + 1-hydroxy-2-methyl-2-(E)-butenyl 4-diphosphate + NADH => Dimethylallyl diphosphate + H2O + NAD+ in the cytosol. 1-hydroxy-2-methyl-2-(E)-butenyl 4-diphosphate reductase (dmpp) (EC 1.17.1.2), encoded by WP_049769041.1.
- Dimethylallyl diphosphate + Isopentenyl diphosphate => Geranyl diphosphate + Diphosphate in the cytosol. Dimethylallyltranstransferase (EC 2.5.1.1), encoded by WP_012861886.1.
- Geranyl diphosphate + Isopentenyl diphosphate => Farnesyl diphosphate + Diphosphate in the cytosol. Geranyltranstransferase (EC 2.5.1.10), encoded by WP_012861886.1.
- Farnesyl diphosphate + 5 Isopentenyl diphosphate => All-trans-Octaprenyl diphosphate + 5 Diphosphate in the cytosol. Octaprenyl pyrophosphate synthase (EC 2.5.1.90), no gene assigned.
- 1,4-Dihydroxy-2-naphthoate + H+ + All-trans-Octaprenyl diphosphate => 2-Demethylmenaquinol 8 + CO2 + Diphosphate in the cytosol. 1,4-dihydroxy-2-naphthoate octaprenyltransferase (EC 2.5.1.74), no gene assigned.
- Farnesyl diphosphate + 8 Isopentenyl diphosphate => 8 Diphosphate + Undecaprenyl diphosphate in the cytosol. Undecaprenyl diphosphate synthase (EC 2.5.1, 2.5.1.31, 2.5.1.), encoded by WP_012859540.1.
- H+ + 1-hydroxy-2-methyl-2-(E)-butenyl 4-diphosphate + NADH => H2O + Isopentenyl diphosphate + NAD+ in the cytosol. 1-hydroxy-2-methyl-2-(E)-butenyl 4-diphosphate reductase (ipdp) (EC 1.17.1.2), encoded by WP_049769041.1.
- ATP + L-Cysteine + 1-deoxy-D-xylulose 5-phosphate + L-Tyrosine => 4-Methyl-5-(2-phosphoethyl)-thiazole + L-Alanine + AMP + CO2 + H+ + H2O + Diphosphate + 4-Hydroxy-benzyl alcohol in the cytosol. Thiazole phosphate synthesis, encoded by WP_012861062.1 or (WP_012860199.1 and WP_012861698.1).
- 2-Methyl-4-amino-5-hydroxymethylpyrimidine diphosphate + 4-Methyl-5-(2-phosphoethyl)-thiazole + H+ => Diphosphate + Thiamin monophosphate in the cytosol. Thiamine-phosphate diphosphorylase (EC 2.5.1.3), encoded by WP_012860617.1 or WP_012860619.1.
- ATP + Thiamin monophosphate => ADP + Thiamine diphosphate in the cytosol. Thiamine-phosphate kinase (EC 2.7.4.16), no gene assigned.
- H2O + Thiamine diphosphate => H+ + Phosphate + Thiamin monophosphate in the cytosol. Thiamin pyrophosphatase (EC 3.6.1.15), encoded by WP_012860648.1.
- 2 H2O + Thiamine diphosphate => H+ + 2 Phosphate + Thiamin in the cytosol. Acidphosphatase (EC 3.1.3.2), no gene assigned.
- ATP + Thiamin => ADP + H+ + Thiamin monophosphate in the cytosol. Thiamine kinase (EC 2.7.1.89), encoded by WP_012859512.1.
- L-Alanine + Pyridoxal 5'-phosphate => Pyridoxamine 5'-phosphate + Pyruvate in the cytosol. Alanine transaminase, no gene assigned.
- H2O + O2 + Pyridoxamine 5'-phosphate => Hydrogen peroxide + Ammonium + Pyridoxal 5'-phosphate in the cytosol. Pyridoxamine 5'-phosphate oxidase (EC 1.4.3.5), encoded by WP_081439671.1.
- ATP + Dihydropteroate + L-Glutamate => ADP + 7,8-Dihydrofolate + H+ + Phosphate in the cytosol. Dihydrofolate synthase (EC 6.3.2.17), encoded by WP_086015025.1.
- 7,8-Dihydrofolate + H+ + NADPH <=> NADP+ + 5,6,7,8-Tetrahydrofolate in the cytosol. Dihydrofolate reductase (EC 1.5.1.3), encoded by WP_012861065.1 or WP_012861161.1.
- ATP + L-Glutamate + TRNA (Glu) => AMP + L-Glutamyl-tRNA(Glu) + Diphosphate in the cytosol. Glutamyl-tRNA synthetase (EC 6.1.1.24), encoded by WP_012862777.1.
- L-Glutamyl-tRNA(Glu) + H+ + NADPH => L-Glutamate 1-semialdehyde + NADP+ + TRNA (Glu) in the cytosol. Glutamyl-tRNA reductase (EC 1.2.1.70), encoded by WP_012860485.1.
- L-Glutamate 1-semialdehyde <=> 5-Amino-4-oxopentanoate in the cytosol. Glutamate-1-semialdehyde aminotransferase (EC 5.4.3.8), encoded by WP_012860488.1.
- 2 5-Amino-4-oxopentanoate => H+ + 2 H2O + Porphobilinogen in the cytosol. Porphobilinogen synthase (EC 4.2.1.24), encoded by WP_012860491.1.
- H2O + 4 Porphobilinogen => Hydroxymethylbilane + 4 Ammonium in the cytosol. Hydroxymethylbilane synthase (EC 4.3.1.8), encoded by WP_012860486.1.
- Hydroxymethylbilane => H2O + Uroporphyrinogen III in the cytosol. Uroporphyrinogen-III synthase (EC 4.2.1.75), encoded by WP_012860487.1.
- 2 S-Adenosyl-L-methionine + Uroporphyrinogen III => 2 S-Adenosyl-L-homocysteine + Dihydrosirohydrochlorin + H+ in the cytosol. Uroporphyrinogen methyltransferase (EC 2.1.1.107), encoded by WP_012860487.1.
- Dihydrosirohydrochlorin + NAD+ => H+ + NADH + Sirohydrochlorin in the cytosol. Sirohydrochlorin dehydrogenase (NAD) (EC 1.3.1.76), encoded by WP_012861748.1.
- Fe2+ + Sirohydrochlorin => 3 H+ + Siroheme in the cytosol. Sirohydrochlorin ferrochelatase (EC 4.99.1.4), encoded by WP_012861748.1.
- 2-Demethylmenaquinone 8 + S-Adenosyl-L-methionine => S-Adenosyl-L-homocysteine + H+ + Menaquinone 8 in the cytosol. S-adenosylmethione:2-demethylmenaquinone methyltransferase, encoded by WP_012861319.1.
- 5-amino-1-(5-phospho-D-ribosyl)imidazole + H2O + NAD+ => 4-Amino-2-methyl-5-phosphomethylpyrimidine + 2 Formate + 3 H+ + NADH in the cytosol. 4-amino-2-methyl-5-phosphomethylpyrimidine synthetase, no gene assigned.
- 4-Amino-2-methyl-5-phosphomethylpyrimidine + ATP => 2-Methyl-4-amino-5-hydroxymethylpyrimidine diphosphate + ADP in the cytosol. Phosphomethylpyrimidine kinase (EC 2.7.4.7), encoded by WP_012860617.1 or WP_012861736.1.
- 2-Methyl-4-amino-5-hydroxymethylpyrimidine diphosphate + H2O => 4-Amino-2-methyl-5-phosphomethylpyrimidine + H+ + Phosphate in the cytosol. 2-Methyl-4-amino-5-hydroxymethylpyrimidine diphosphatase, encoded by WP_012860038.1 or WP_012860648.1.
- L-Aspartate + Fumarate => H+ + Iminoaspartate + Succinate in the cytosol. L-aspartate oxidase (EC 1.5.99), no gene assigned.
- Dihydroxyacetone phosphate + Iminoaspartate => 2 H2O + Phosphate + Quinolinate in the cytosol. Quinolinate synthase (EC 2.5.1.72), no gene assigned.
- 2 H+ + 5-Phospho-alpha-D-ribose 1-diphosphate + Quinolinate => CO2 + Nicotinate D-ribonucleotide + Diphosphate in the cytosol. Nicotinate-nucleotide diphosphorylase (carboxylating) (EC 2.4.2.19), encoded by WP_012862686.1.
- L-Cysteine + Dethiobiotin => L-Alanine + Biotin + 2 H+ in the cytosol. Biotin synthase (ala-L producing), no gene assigned.
- Dethiobiotin + 2 Sulfur <=> Biotin + Hydrogen sulfide in the cytosol. Biotin synthase (EC 2.8.1.6), encoded by WP_012860564.1.
- Chorismate => 4-Hydroxybenzoate + Pyruvate in the cytosol. Chorismate pyruvate lyase (EC 4.1.3.40), encoded by WP_012862725.1.
- GTP + H2O => Cyclic pyranopterin monophosphate + Diphosphate in the cytosol. Cyclic pyranopterin monophosphate synthase (EC 4.1.99.18), encoded by (WP_012861137.1 and WP_012861145.1) or (WP_012861145.1 and WP_012862698.1).
- Cyclic pyranopterin monophosphate + Cu2+ + 2 MoaD Protein with thiocarboxylate => 5 H+ + 2 MoaD Protein with carboxylate + Molybdopterin in the cytosol. Molybdopterin synthase, encoded by WP_012861132.1 and WP_012861144.1.
- ATP + H+ + MoaD Protein with carboxylate => MoaD Protein with bound AMP + Diphosphate in the cytosol. Molybdopterin synthase sulfurylase, encoded by WP_012861133.1.
- IscS with bound sulfur + MoaD Protein with bound AMP + NADH => AMP + IscS sulfur acceptor protein + MoaD Protein with thiocarboxylate + NAD+ in the cytosol. MoaD sulfuration (nadh, assumed), encoded by (WP_012860181.1 and WP_012861132.1) or (WP_012860563.1 and WP_012861132.1).
- L-Cysteine + IscS sulfur acceptor protein => L-Alanine + IscS with bound sulfur in the cytosol. ISC Cysteine desulfuration, encoded by WP_012860181.1 or WP_012860563.1.
- ATP + H+ + Molybdopterin => Adenylated molybdopterin + Diphosphate in the cytosol. Molybdopterin adenylyltransferase (EC 2.7.7.75), encoded by WP_012861141.1.
- Molybdenum cofactor + Adenylated molybdopterin => AMP + Bis-molybdenum cofactor + Cu2+ in the cytosol. Bis-molybdenum cofactor synthase, encoded by WP_012861129.1 or WP_012861130.1.
- Bis-molybdenum cofactor + GTP + H+ => Bis-molybdopterin mono-guanine dinucleotide + Diphosphate in the cytosol. Bis-molybdopterin guanine dinucleotide synthase (single GDP), encoded by WP_012863521.1.
- Bis-molybdopterin mono-guanine dinucleotide + GTP + H+ => Bis-molybdopterin guanine dinucleotide + Diphosphate in the cytosol. Bis-molybdopterin guanine dinucleotide synthase, encoded by WP_012863521.1.
- 2 H+ + Molybdate + Adenylated molybdopterin => AMP + Cu2+ + H2O + Molybdenum cofactor in the cytosol. Molybdenum cofactor synthase, encoded by WP_012861129.1 or WP_012861130.1.
- D-Ribulose 5-phosphate => 3,4-dihydroxy-2-butanone 4-phosphate + Formate + H+ in the cytosol. 3,4-Dihydroxy-2-butanone-4-phosphate synthase (EC 4.1.99.12), encoded by WP_012862217.1.
- 4-(1-D-Ribitylamino)-5-aminouracil + 3,4-dihydroxy-2-butanone 4-phosphate => 6,7-Dimethyl-8-(1-D-ribityl)lumazine + 2 H2O + Phosphate in the cytosol. Riboflavin synthase (EC 2.5.1.78), encoded by WP_012862220.1 or (WP_012862218.1 and WP_012862220.1).
- 2 6,7-Dimethyl-8-(1-D-ribityl)lumazine => 4-(1-D-Ribitylamino)-5-aminouracil + Riboflavin in the cytosol. Riboflavin synthase (EC 2.5.1.9), encoded by WP_012862218.1 or WP_012862220.1 or (WP_012862218.1 and WP_012862220.1).
- ATP + Riboflavin => ADP + FMN + H+ in the cytosol. Riboflavin kinase (EC 2.7.1.26), encoded by WP_012861637.1 or WP_012861714.1.
- ATP + FMN + H+ => FAD + Diphosphate in the cytosol. FMN adenylyltransferase (EC 2.7.7.2), encoded by WP_012861637.1.
- FMN + H+ + NADH => Reduced FMN + NAD+ in the cytosol. FMN reductase (EC 1.5.1.42), encoded by WP_012860987.1.
- ATP + GDP => AMP + H+ + Guanosine 3',5'-bis(diphosphate) in the cytosol. GDP diphosphokinase (EC 2.7.6.5), encoded by WP_012860650.1.
- H2O + Guanosine 3',5'-bis(diphosphate) => GDP + Diphosphate in the cytosol. Guanosine-3',5'-bis(diphosphate) 3'-diphosphatase (EC 3.1.7.2), no gene assigned.
- Oxidized glutathione + H+ + NADPH <=> 2 Reduced glutathione + NADP+ in the cytosol. Glutathione oxidoreductase (EC 1.8.1.7), no gene assigned.
- GTP + H2O => 2-Amino-4-hydroxy-6-(erythro-1,2,3-trihydroxypropyl)dihydropteridine triphosphate + Formate + H+ in the cytosol. GTP cyclohydrolase I (EC 3.5.4.16), encoded by WP_012861330.1.
- 2-Amino-4-hydroxy-6-(erythro-1,2,3-trihydroxypropyl)dihydropteridine triphosphate + H2O => Dihydroneopterin monophosphate + H+ + Diphosphate in the cytosol. Dihydroneopterin triphosphate pyrophosphatase (EC 3.6.1.67), encoded by WP_012861000.1 or WP_012862998.1.
- Dihydroneopterin monophosphate + H2O => Dihydroneopterin + Phosphate in the cytosol. Dihydroneopterin monophosphate dephosphorylase (EC 3.6.1.-), encoded by WP_012861000.1.
- GTP + 3 H2O => 2,5-Diamino-6-(ribosylamino)-4-(3H)-pyrimidinone 5'-phosphate + Formate + 2 H+ + Diphosphate in the cytosol. GTP cyclohydrolase II (25drapp) (EC 3.5.4.25), encoded by WP_012862217.1.
- 2,5-Diamino-6-(ribosylamino)-4-(3H)-pyrimidinone 5'-phosphate + H+ + H2O => 5-Amino-6-(5'-phosphoribosylamino)uracil + Ammonium in the cytosol. Diaminohydroxyphosphoribosylaminopryrimidine deaminase (25drapp) (EC 3.5.4.26), encoded by WP_041310861.1.
- 5-Amino-6-(5'-phosphoribosylamino)uracil + H+ + NADPH => 5-Amino-6-(5'-phosphoribitylamino)uracil + NADP+ in the cytosol. 5-amino-6-(5-phosphoribosylamino)uracil reductase (EC 1.1.1.193), encoded by WP_041310861.1.
- 5-Amino-6-(5'-phosphoribitylamino)uracil + H2O => 4-(1-D-Ribitylamino)-5-aminouracil + Phosphate in the cytosol. Pyrimidine phosphatase (EC 3.1.3.-), no gene assigned.
- ATP + GTP => AMP + Guanosine 3'-diphosphate 5'-triphosphate + H+ in the cytosol. GTP diphosphokinase (EC 2.7.6.5), encoded by WP_012860650.1.
- Guanosine 3'-diphosphate 5'-triphosphate + H2O => GTP + Diphosphate in the cytosol. Guanosine 3'-diphosphate 5'-triphosphate 3'-diphosphatase (EC 3.1.7.2), no gene assigned.
- 4-Methyl-5-(2-hydroxyethyl)-thiazole + ATP => 4-Methyl-5-(2-phosphoethyl)-thiazole + ADP + H+ in the cytosol. Hydroxyethylthiazole kinase (EC 2.7.1.50), encoded by WP_012860618.1.
- 4-Amino-5-hydroxymethyl-2-methylpyrimidine + ATP => 4-Amino-2-methyl-5-phosphomethylpyrimidine + ADP + H+ in the cytosol. Hydroxymethylpyrimidine kinase (ATP) (EC 2.7.1.49), encoded by WP_012860617.1 or WP_012861736.1.
- Chorismate <=> Isochorismate in the cytosol. Isochorismate synthase (EC 5.4.4.2), no gene assigned.
- 3-Methyl-2-oxobutanoate + H2O + 5,10-Methylenetetrahydrofolate => 2-Dehydropantoate + 5,6,7,8-Tetrahydrofolate in the cytosol. 3-methyl-2-oxobutanoate hydroxymethyltransferase (EC 2.1.2.11), no gene assigned.
- 2-Dehydropantoate + H+ + NADPH => NADP+ + (R)-Pantoate in the cytosol. 2-dehydropantoate 2-reductase (EC 1.1.1.169), encoded by WP_012859601.1.
- Beta-Alanine + ATP + (R)-Pantoate => AMP + H+ + (R)-Pantothenate + Diphosphate in the cytosol. Pantothenate synthase (EC 6.3.2.1), no gene assigned.
- ATP + (R)-Pantothenate => D-4'-Phosphopantothenate + ADP + H+ in the cytosol. Pantothenate kinase (EC 2.7.1.33), encoded by WP_012862154.1 or WP_012862979.1.
- D-4'-Phosphopantothenate + CTP + L-Cysteine => N-((R)-4-Phosphopantothenoyl)-L-cysteine + CMP + H+ + Diphosphate in the cytosol. Phosphopantothenate-cysteine ligase (EC 6.3.2.5), encoded by WP_012861983.1.
- N-((R)-4-Phosphopantothenoyl)-L-cysteine + H+ => CO2 + Pantetheine 4'-phosphate in the cytosol. Phosphopantothenoylcysteine decarboxylase (EC 4.1.1.36), encoded by WP_012861983.1.
- ATP + H+ + Pantetheine 4'-phosphate => Dephospho-CoA + Diphosphate in the cytosol. Pantetheine-phosphate adenylyltransferase (EC 2.7.7.3), encoded by WP_012861906.1.
- ATP + Dephospho-CoA => ADP + CoA + H+ in the cytosol. Dephospho-CoA kinase (EC 2.7.1.24), encoded by WP_012859696.1.
- H2O + NAD+ => AMP + 2 H+ + NMN in the cytosol. NAD diphosphatase (EC 3.6.1.9), encoded by WP_012860061.1.
- ATP + H+ + NMN => NAD+ + Diphosphate in the cytosol. Nicotinamide-nucleotide adenylyltransferase (EC 2.7.7.18), encoded by WP_012861479.1 or WP_012862557.1.
- ATP + NAD+ => ADP + H+ + NADP+ in the cytosol. NAD kinase (EC 2.7.1.23), encoded by WP_012862146.1.
- H2O + Nicotinamide => Nicotinate + Ammonium in the cytosol. Nicotinamidase (EC 3.5.1.19), encoded by WP_012862060.1 or WP_012862442.1.
- ATP + N Ribosylnicotinamide C11H15N2O5 => ADP + H+ + NMN in the cytosol. Ribosylnicotinamide kinase (EC 2.7.1.22), encoded by WP_012862557.1 or WP_012863196.1.
- 2-Succinyl-6-hydroxy-2,4-cyclohexadiene-1-carboxylate => H2O + O-Succinylbenzoate in the cytosol. O-succinylbenzoate-CoA synthase (EC 4.2.1.113), no gene assigned.
- ATP + CoA + O-Succinylbenzoate => AMP + Diphosphate + O-Succinylbenzoyl-CoA in the cytosol. O-succinylbenzoate-CoA ligase (EC 6.2.1.26), encoded by WP_012861403.1.
- H+ + O-Succinylbenzoyl-CoA => 1,4-dihydroxy-2-napthoyl-CoA + H2O in the cytosol. 1,4-dihydroxy-2-napthoyl-CoA synthase, no gene assigned.
- 1,4-dihydroxy-2-napthoyl-CoA + H2O => CoA + 1,4-Dihydroxy-2-naphthoate + H+ in the cytosol. 1,4-dihydroxy-2-napthoyl-CoA thioesterase, encoded by WP_012861498.1.
- 4-Hydroxy-L-threonine + ATP => ADP + H+ + O-Phospho-4-hydroxy-L-threonine in the cytosol. 4-Hydroxy-L-threonine kinase (EC 2.7.1), no gene assigned.
- H2O + O-Phospho-4-hydroxy-L-threonine => 4-Hydroxy-L-threonine + Phosphate in the cytosol. 4-Hydroxy-L-threonine synthase (EC 4.2.3.1), encoded by WP_012861716.1.